Homologous recombination - Halyomorpha halys (brown marmorated stink bug)
KEGG pathway hhal03440
Organism: Halyomorpha halys (brown marmorated stink bug) (Eukaryotes > Animals > Insects > other Insecta)
Derived from the reference map by orthology, which does not show that the pathway is active here.
Class: Genetic Information Processing > Replication and repair

[Interactions and regulation (reference wiring, genes placed by orthology)]
  rad50 binds mre11 and 106687941 [RBBP8].
  106687941 [RBBP8] binds mre11.

[Genes]
  PNPase (106687465): polyribonucleotide nucleotidyltransferase [K00962; EC 2.7.7.8]
  Cdk1 (106678844): cyclin-dependent kinase 1 [K02087; EC 2.7.11.22, 2.7.11.23]
  Mcm5 (106683699): DNA replication licensing factor MCM5 [K02209; EC 5.6.2.3]
  Mcm7 (106683809): DNA replication licensing factor MCM7 [K02210; EC 5.6.2.3]
  106688202: DNA replication licensing factor MCM4 [K02212; EC 5.6.2.3]
  dpa (106692445): DNA replication licensing factor MCM4 [K02212; EC 5.6.2.3]
  grp (106678732): serine/threonine-protein kinase grp [K02216; EC 2.7.11.1]
  PolD1 (106690110): DNA polymerase delta catalytic subunit isoform X2 [K02327; EC 2.7.7.7]
  PolD2 (106691420): DNA polymerase delta subunit 2 [K02328]
  Mcm2 (106680358): DNA replication licensing factor MCM2 [K02540; EC 5.6.2.3]
  Mcm3 (106690032): DNA replication licensing factor MCM3 [K02541; EC 5.6.2.3]
  Mcm6 (106688620): DNA replication licensing factor MCM6 [K02542; EC 5.6.2.3]
  Rad1 (106690338): cell cycle checkpoint protein RAD1-like [K02830; EC 3.1.11.2]
  mtSSB (106682245): single-stranded DNA-binding protein, mitochondrial [K03111]
  Top3alpha (106677268): DNA topoisomerase 3-alpha [K03165; EC 5.6.2.1]
  Top3beta (106691290): DNA topoisomerase 3-beta-1 [K03165; EC 5.6.2.1]
  106688796: DNA polymerase delta subunit 3-like [K03504]
  spn-A (106684565): DNA repair protein RAD51 homolog 1 [K04482]
  112211463: DNA repair protein RAD51 homolog 1-like [K04482]
  tefu (106683940): serine-protein kinase ATM [K04728; EC 2.7.11.1]
  mei-41 (106684723): serine/threonine-protein kinase ATR isoform X1 [K06640; EC 2.7.11.1]
  lok (106678371): ovarian-specific serine/threonine-protein kinase Lok [K06641; EC 2.7.11.1]
  Rad17 (106685923): cell cycle checkpoint protein RAD17 [K06662]
  RpA-70 (106678745): replication protein A 70 kDa DNA-binding subunit [K07466]
  Mlh1 (106687594): DNA mismatch repair protein Mlh1 [K08734]
  Msh6 (106681382): DNA mismatch repair protein Msh6 [K08737]
  mus81 (106682494): crossover junction endonuclease MUS81 [K08991; EC 3.1.22.-]
  106690180: ubiquitin-conjugating enzyme E2 N [K10580; EC 2.3.2.23]
  HERC2 (106684838): E3 ubiquitin-protein ligase HERC2 isoform X1 [K10595; EC 2.3.2.26]
  106687557: E3 ubiquitin-protein ligase RAD18-like [K10627; EC 2.3.2.27]
  106680436: E3 ubiquitin-protein ligase rnf8-B [K10667; EC 2.3.2.27]
  106684839: BRCA1-associated RING domain protein 1-like [K10683]
  Uev1A (106681072): ubiquitin-conjugating enzyme E2 variant 2 isoform X1 [K10704]
  106685282: DNA topoisomerase 2-binding protein 1 [K10728]
  RecQ4 (106691194): ATP-dependent DNA helicase Q4 [K10730; EC 5.6.2.4]
  RPA2 (106690203): replication protein A 32 kDa subunit isoform X1 [K10739]
  106686391: uncharacterized protein LOC106686391 [K10740]
  106683086: DNA replication ATP-dependent helicase/nuclease Dna2 [K10742; EC 5.6.2.3, 3.1.-.-]
  tos (106691338): exonuclease 1 isoform X1 [K10746; EC 3.1.-.-]
  DNAlig1 (106692815): DNA ligase 1 [K10747; EC 6.5.1.1, 6.5.1.6, 6.5.1.7]
  mre11 (106679363): double-strand break repair protein MRE11 [K10865]
  rad50 (106690291): DNA repair protein RAD50 isoform X1 [K10866; EC 3.6.-.-]
  spn-D (106677564): DNA repair protein RAD51 homolog 3-like isoform X1 [K10870]
  106692299: DNA repair protein RAD51 homolog 4 [K10871]
  106684147: DNA repair and recombination protein RAD54-like isoform X1 [K10875; EC 5.6.2.-]
  106680423: DNA repair and recombination protein RAD54B-like [K10877; EC 5.6.2.-]
  112210183: DNA repair protein XRCC2-like [K10879]
  spn-B (106678394): DNA repair protein XRCC3 [K10880]
  Fancm (106679460): Fanconi anemia group M protein [K10896]
  106690849: Werner syndrome ATP-dependent helicase [K10900; EC 5.6.2.4]
  Blm (106691746): Bloom syndrome protein homolog isoform X1 [K10901; EC 5.6.2.4]
  106689167: ATP-dependent DNA helicase Q5-like [K10902; EC 5.6.2.4]
  Hus1-like (106689371): checkpoint protein HUS1 isoform X1 [K10903]
  106686873: recQ-mediated genome instability protein 1-like [K10990]
  Rad9 (106690759): cell cycle checkpoint control protein RAD9A [K10994; EC 3.1.11.2]
  Rtel1 (106689769): regulator of telomere elongation helicase 1 homolog [K11136; EC 5.6.2.3]
  His2Av (106677541): histone H2A [K11251]
  106686533: histone H2A [K11251]
  pds5 (106683121): sister chromatid cohesion protein PDS5 [K11267]
  slx1 (106692674): structure-specific endonuclease subunit slx1 [K15078; EC 3.6.1.-]
  Pif1 (106686026): ATP-dependent DNA helicase PIF1 [K15255; EC 5.6.2.3]
  Gen (106687069): flap endonuclease GEN [K15338; EC 3.1.-.-]
  106687941: uncharacterized protein LOC106687941 [K20773; EC 3.1.-.-]
  106678709: tumor suppressor p53-binding protein 1 [K20915]
  106684143: fidgetin-like protein 1 [K22766; EC 5.6.2.-]
  SMC5 (106678548): structural maintenance of chromosomes protein 5 isoform X1 [K22803]
  SMC6 (106685628): structural maintenance of chromosomes protein 6-like [K22804]
  Nse1 (106680597): non-structural maintenance of chromosomes element 1 homolog [K22817; EC 2.3.2.27]
  MAGE (106677501): melanoma-associated antigen D2-like [K22823]
  Nse4 (106692923): uncharacterized protein LOC106692923 isoform X1 [K22825]
